Organism: Tichodroma muraria. Proteins placed by automatic annotation (unreviewed entries).

Other members. Genes: Phka2_0 (TICMUR_R13086, A0A850Z0T4), Phkb (TICMUR_R02301, A0A850Z2P2), Phka2_1 (TICMUR_R10427, A0A850ZGA0)

Pathway: glycogen metabolism (glycan biosynthesis) in Tichodroma muraria.
